One subsystem of AGORA2 Bacillus smithii 7 3 47FAA, a genome-scale metabolic model of Bacillus smithii 7 3 47FAA, version 2.01: 12 reactions and 11 genes.

1. 3-deoxy-D-arabino-heptulosonate 7-phosphate synthetase, EC 4.1.2.15
   D-Erythrose 4-phosphate + H2O + Phosphoenolpyruvate → 2-Dehydro-3-deoxy-D-arabino-heptonate 7-phosphate + phosphate  (cytosol)
   Genes: HMPREF1015_RS15625 and unknown genes

2. 3-dehydroquinate synthase, EC 4.2.3.4
   2-Dehydro-3-deoxy-D-arabino-heptonate 7-phosphate → 3-Dehydroquinate + phosphate  (cytosol)
   Genes: HMPREF1015_RS13220

3. 3-dehydroquinate dehydratase, irreversible, EC 4.2.1.10
   3-Dehydroquinate → 3-Dehydroshikimate + H2O  (cytosol)
   Genes: HMPREF1015_RS13975

4. shikimate dehydrogenase, EC 1.1.1.25
   3-Dehydroshikimate + H+ + NADPH ⇌ NADP+ + Shikimate  (cytosol)
   Genes: HMPREF1015_RS14535

5. shikimate kinase, EC 2.7.1.71
   ATP + Shikimate → ADP + H+ + Shikimate 5-phosphate  (cytosol)
   Genes: HMPREF1015_RS14040

6. 3-phosphoshikimate 1-carboxyvinyltransferase, EC 2.5.1.19
   Phosphoenolpyruvate + Shikimate 5-phosphate ⇌ 5-O-(1-Carboxyvinyl)-3-phosphoshikimate + phosphate  (cytosol)
   Genes: HMPREF1015_RS13200

7. chorismate synthase, EC 4.2.3.5
   5-O-(1-Carboxyvinyl)-3-phosphoshikimate → chorismate + phosphate  (cytosol)
   Genes: HMPREF1015_RS13225

8. chorismate mutase, EC 5.4.99.5
   chorismate → Prephenate  (cytosol)
   Genes: HMPREF1015_RS13215

9. L-arogenate:2-oxoglutarate aminotransferase, EC 2.6.1.57
   L-Arogenate + Oxaloacetate ⇌ L-aspartate + Prephenate  (cytosol)
   Genes: HMPREF1015_RS13210

10. prephenate dehydratase, EC 4.2.1.51
   H+ + Prephenate → CO2 + H2O + keto-phenylpyruvate  (cytosol)
   Genes: HMPREF1015_RS14870

11. Phenylalanine Transaminase, EC 2.6.1.1, 2.6.1.42, 2.6.1.5, 2.6.1.57, 2.6.1.58, 2.6.1.9
   2-Oxoglutarate + L-phenylalanine ⇌ L-glutamate + keto-phenylpyruvate  (cytosol)
   Genes: HMPREF1015_RS13210 and HMPREF1015_RS13210

12. 4-hydroxy-2-oxopentanoate aldolase, EC 4.1.3.39
   4-Hydroxy-2-oxopentanoate → Acetaldehyde + Pyruvate  (cytosol)
   Genes: HMPREF1015_RS04140

Genes: HMPREF1015_RS13215, HMPREF1015_RS13225, HMPREF1015_RS15625, HMPREF1015_RS13220, HMPREF1015_RS13975, HMPREF1015_RS04140, HMPREF1015_RS13210, HMPREF1015_RS14870, HMPREF1015_RS13200, HMPREF1015_RS14535, HMPREF1015_RS14040

Subsystem: Phenylalanine metabolism